Protein lipoylation via endogenous pathway in Caballeronia zhejiangensis

Class: Protein modification. Proteins placed by automatic annotation (unreviewed entries).

Sub-pathway: protein N(6)-(lipoyl)lysine from octanoyl-[acyl-carrier-protein]
Step 1 of 2: lipoyl(octanoyl) transferase (EC 2.3.1.181). Genes: lipB (BG60_12940, A0A656QPN9)
  octanoyl-[ACP] + L-lysyl-[protein] = N(6)-octanoyl-L-lysyl-[protein] + holo-[ACP] + H(+) [RHEA:17665]
Step 2 of 2: lipoyl synthase (EC 2.8.1.8). Genes: lipA (BG60_12945, A0A656QPV9)
  [[Fe-S] cluster scaffold protein carrying a second [4Fe-4S](2+) cluster] + N(6)-octanoyl-L-lysyl-[protein] + 2 oxidized [2Fe-2S]-[ferredoxin] + 2 S-adenosyl-L-methionine + 4 H(+) = [[Fe-S] cluster scaffold protein] + N(6)-[(R)-dihydrolipoyl]-L-lysyl-[protein] + 4 Fe(3+) + 2 hydrogen sulfide + 2 5'-deoxyadenosine + 2 L-methionine + 2 reduced [2Fe-2S]-[ferredoxin] [RHEA:16585]
